Organism: Halobacillus mangrovi. Proteins placed by automatic annotation (unreviewed entries).

Sub-pathway: L-serine from 3-phospho-D-glycerate
Step 1 of 3: phosphoglycerate dehydrogenase (EC 1.1.1.95); 2-oxoglutarate reductase (EC 1.1.1.399). Genes: HM131_01340 (A0A1W5ZQI0)
  (2R)-3-phosphoglycerate + NAD(+) = 3-phosphooxypyruvate + NADH + H(+) [RHEA:12641]
  (R)-2-hydroxyglutarate + NAD(+) = 2-oxoglutarate + NADH + H(+) [RHEA:49612]

Pathway: L-serine biosynthesis (amino-acid biosynthesis) in Halobacillus mangrovi.
